Organism: Enterococcus canis. Proteins placed by automatic annotation (unreviewed entries).

Member: ethanolamine ammonia-lyase (EC 4.3.1.7). Genes: eutB (RU97_GL000944, A0A1L8RI16), eutC (RU97_GL000943, A0A1L8RI46)
  ethanolamine = acetaldehyde + NH4(+) [RHEA:15313]

Pathway: ethanolamine degradation (amine and polyamine degradation) in Enterococcus canis.
